Protein homeostasis > proteolysis > serine-type peptidase activities > S8-class protease (subtilisin) families > protease (SBT2)
Aquilegia oxysepala, MapMan bin assignment (PLAZA 5.0)

Identifier: 19.4.2.1.2
Parent bin: Protein homeostasis > proteolysis > serine-type peptidase activities > S8-class protease (subtilisin) families

Genes assigned to this bin (4):
Aqoxy1G01598 Aqoxy1G02962 Aqoxy3G02648 Aqoxy7G02765_Aqoxy7G02766
